Organism: Allonocardiopsis opalescens. Proteins placed by automatic annotation (unreviewed entries).

Sub-pathway: menaquinol from 1,4-dihydroxy-2-naphthoate
Step 1 of 2: 1,4-dihydroxy-2-naphthoate polyprenyltransferase (EC 2.5.1.74). Genes: menA (CLV72_1011223, A0A2T0QFF7)
  an all-trans-polyprenyl diphosphate + 1,4-dihydroxy-2-naphthoate + H(+) = a 2-demethylmenaquinol + CO2 + diphosphate [RHEA:26478]
Step 2 of 2: demethylmenaquinone methyltransferase (EC 2.1.1.163). Genes: menG (CLV72_103518, A0A2T0Q7Z4)
  a 2-demethylmenaquinol + S-adenosyl-L-methionine = a menaquinol + S-adenosyl-L-homocysteine + H(+) [RHEA:42640]

Not placed at a step:
Member: o-succinylbenzoate synthase (EC 4.2.1.113). Genes: menC (CLV72_104358, A0A2T0Q4N4)
  (1R,6R)-6-hydroxy-2-succinyl-cyclohexa-2,4-diene-1-carboxylate = 2-succinylbenzoate + H2O [RHEA:10196]
Member: 2-succinyl-5-enolpyruvyl-6-hydroxy-3-cyclohexene-1-carboxylic-acid synthase (EC 2.2.1.9). Genes: menD (CLV72_104359, A0A2T0Q4V5)
  isochorismate + 2-oxoglutarate + H(+) = 5-enolpyruvoyl-6-hydroxy-2-succinyl-cyclohex-3-ene-1-carboxylate + CO2 [RHEA:25593]
Member: 1,4-dihydroxy-2-naphthoyl-CoA synthase (EC 4.1.3.36). Genes: menB (CLV72_104357, A0A2T0Q4N5)
  2-succinylbenzoyl-CoA + H(+) = 1,4-dihydroxy-2-naphthoyl-CoA + H2O [RHEA:26562]
Other members. Genes: CLV72_106198 (A0A2T0Q037), CLV72_101986 (A0A2T0QEL1)

Pathway: menaquinone biosynthesis (quinol/quinone metabolism) in Allonocardiopsis opalescens.
